Longevity regulating pathway - multiple species - Piliocolobus tephrosceles (Ugandan red Colobus)
KEGG pathway pteh04213
Organism: Piliocolobus tephrosceles (Ugandan red Colobus) (Eukaryotes > Animals > Mammals > Primates)
Derived from the reference map by orthology, which does not show that the pathway is active here.
Class: Organismal Systems > Aging

Aging is a complex process of accumulation of molecular, cellular, and organ damage, leading to loss of function and increased vulnerability to disease and death. Despite the complexity of aging, recent work has shown that dietary restriction (DR) and genetic down-regulation of nutrient-sensing pathways, namely IIS (insulin/insulin-like growth factor signalling) and TOR (target-of- rapamycin) can substantially increase healthy life span of laboratory model organisms. These nutrient signaling pathways are conserved in various organisms. In worms, flies, and mammals, DR reduces signalling through IIS/TOR pathways, deactivating the PI3K/Akt/TOR intracellular signalling cascade and consequently activating the antiaging FOXO family transcription factor(s). In yeast, the effects of DR on life- span extension are associated with reduced activities of the TOR/Sch9 and Ras/PKA pathways and require the serine-threonine kinase Rim15 and transcription factors Gis1 and Msn2/4. These transcription factors (FOXO, DAF-16, Gis1, and Msn2/4) transactivate genes involved in resistance to oxidative stress, energy metabolism, DNA damage repair, glucose metabolism, autophagy and protection of proteins by chaperones.

Interactions and regulation (reference wiring, genes placed by orthology):
INS activates INSR.
INSR activates IRS1/IRS2/IRS4.
IRS1/IRS2/IRS4 activates PIK3CA group (PIK3CA, PIK3CB, PIK3CD, PIK3R1, PIK3R3, PIK3R2).
PIK3CA group activates Phosphatidylinositol-3,4,5-trisphosphate.
Phosphatidylinositol-3,4,5-trisphosphate activates AKT1/AKT3/AKT2.
AKT1/AKT3/AKT2 activates ADCY2 group (ADCY2, ADCY3, ADCY4, ADCY5, ADCY6, ADCY7, ADCY8, ADCY9).
AKT1/AKT3/AKT2 inhibits FOXO1/FOXO3 by phosphorylation.
AKT1/AKT3/AKT2 activates MTOR/RPTOR/AKT1S1 by phosphorylation.
AKT1/AKT3/AKT2 indirectly activates PRKAA2 group (PRKAA2, PRKAA1, PRKAB2, PRKAB1, PRKAG1, PRKAG3, PRKAG2).
ADCY2 group activates 3',5'-Cyclic AMP.
3',5'-Cyclic AMP activates PRKACA/PRKACB/PRKACG.
PRKACA/PRKACB/PRKACG inhibits FOXO1/FOXO3 by phosphorylation.
FOXO1/FOXO3 induces expression of SOD2, CAT and ATG5.
PRKAA2 group inhibits MTOR/RPTOR/AKT1S1.
MTOR/RPTOR/AKT1S1 activates RPS6KB2 by phosphorylation.
IGF1 activates IGF1R.
IGF1R activates KRAS/NRAS.
KRAS/NRAS activates PIK3CA group.
INS/IGF1 activates IGF1R.
IGF1R activates IRS1 and PIK3CA group.
IRS1 activates PIK3CA group.
AKT1/AKT3/AKT2 inhibits FOXO3 by phosphorylation.
AKT1/AKT3/AKT2 activates MTOR/RPTOR by phosphorylation.
FOXO3 induces expression of SOD2/SOD1 and HSPA6 group (HSPA6, HSPA8, CRYAB, 111523908 [HSPA1_6_8], 111523909 [HSPA1_6_8], 111523910 [HSPA1_6_8], 113222861 [HSPA1_6_8]).
MTOR/RPTOR activates RPS6KB2 by phosphorylation.
MTOR/RPTOR inhibits EIF4EBP2.
EIF4EBP2 induces expression of SOD2/SOD1 and HSPA6 group.
SIRT1 activates FOXO1/FOXO3.
PRKAA2 group inhibits MTOR/RPTOR.
HDAC2/HDAC1 indirectly inhibits SIRT1.
INSR activates IRS1 and PIK3CA/PIK3CB/PIK3CD.
IRS1 activates PIK3CA/PIK3CB/PIK3CD.
PIK3CA/PIK3CB/PIK3CD activates Phosphatidylinositol-3,4,5-trisphosphate.
RPS6KB2 inhibits FOXA2.
FOXA2 induces expression of SOD2 and CAT.
FOXO3 induces expression of SOD2 and CAT.
SIRT1 activates FOXO3.

Genes:
PIK3CA (111521403): phosphatidylinositol 4,5-bisphosphate 3-kinase catalytic subunit alpha isoform [K00922; EC 2.7.1.153]
PIK3CB (111523340): phosphatidylinositol 4,5-bisphosphate 3-kinase catalytic subunit beta isoform [K00922; EC 2.7.1.153]
PIK3CD (111544647): phosphatidylinositol 4,5-bisphosphate 3-kinase catalytic subunit delta isoform isoform X1 [K00922; EC 2.7.1.153]
PIK3R1 (111539891): phosphatidylinositol 3-kinase regulatory subunit alpha isoform X1 [K02649]
PIK3R3 (111548774): phosphatidylinositol 3-kinase regulatory subunit gamma [K02649]
PIK3R2 (111554247): phosphatidylinositol 3-kinase regulatory subunit beta [K02649]
111523908: heat shock 70 kDa protein 1 [K03283]
111523909: heat shock 70 kDa protein 1-like [K03283]
111523910: heat shock 70 kDa protein 1 [K03283]
HSPA6 (111525033): LOW QUALITY PROTEIN: heat shock 70 kDa protein 6 [K03283]
HSPA8 (111540268): heat shock cognate 71 kDa protein [K03283]
113222861: heat shock 70 kDa protein 1 [K03283]
CLPB (111540889): ATP-dependent Clp protease ATP-binding subunit ClpB [K03695]
CAT (111521868): catalase [K03781; EC 1.11.1.6]
PRKACA (111523821): LOW QUALITY PROTEIN: cAMP-dependent protein kinase catalytic subunit alpha [K04345; EC 2.7.11.11]
PRKACB (111540404): cAMP-dependent protein kinase catalytic subunit beta isoform X1 [K04345; EC 2.7.11.11]
PRKACG (111543418): cAMP-dependent protein kinase catalytic subunit gamma isoform X1 [K04345; EC 2.7.11.11]
AKT1 (111538340): RAC-alpha serine/threonine-protein kinase [K04456; EC 2.7.11.1]
AKT3 (111545216): RAC-gamma serine/threonine-protein kinase isoform X1 [K04456; EC 2.7.11.1]
AKT2 (111554120): RAC-beta serine/threonine-protein kinase isoform X1 [K04456; EC 2.7.11.1]
INS (111520623): insulin isoform X1 [K04526]
INSR (111522649): insulin receptor [K04527; EC 2.7.10.1]
SOD2 (111547334): superoxide dismutase [Mn], mitochondrial isoform X1 [K04564; EC 1.15.1.1]
SOD1 (111525058): superoxide dismutase [Cu-Zn] [K04565; EC 1.15.1.1]
RPS6KB2 (111522215): ribosomal protein S6 kinase beta-2 isoform X2 [K04688; EC 2.7.11.1]
IGF1R (111548389): insulin-like growth factor 1 receptor isoform X1 [K05087; EC 2.7.10.1]
IGF1 (111523785): insulin-like growth factor I isoform X1 [K05459]
HDAC2 (111547314): histone deacetylase 2 [K06067; EC 3.5.1.98]
HDAC1 (111547559): histone deacetylase 1 [K06067; EC 3.5.1.98]
IRS2 (111546313): insulin receptor substrate 2 [K07187]
PRKAA2 (111523274): 5'-AMP-activated protein kinase catalytic subunit alpha-2 isoform X1 [K07198; EC 2.7.11.31]
PRKAA1 (111545491): 5'-AMP-activated protein kinase catalytic subunit alpha-1 isoform X1 [K07198; EC 2.7.11.31]
PRKAB2 (111527236): 5'-AMP-activated protein kinase subunit beta-2 isoform X1 [K07199]
PRKAB1 (111537590): 5'-AMP-activated protein kinase subunit beta-1 isoform X1 [K07199]
PRKAG1 (111542041): 5'-AMP-activated protein kinase subunit gamma-1 isoform X1 [K07200]
PRKAG3 (111546071): 5'-AMP-activated protein kinase subunit gamma-3 [K07200]
PRKAG2 (111551530): 5'-AMP-activated protein kinase subunit gamma-2 isoform X6 [K07200]
FOXO1 (111540508): forkhead box protein O1 [K07201]
MTOR (111526309): serine/threonine-protein kinase mTOR isoform X1 [K07203; EC 2.7.11.1]
RPTOR (111542542): regulatory-associated protein of mTOR isoform X1 [K07204]
KRAS (111540622): GTPase KRas isoform X1 [K07827]
NRAS (111549619): GTPase NRas [K07828]
FOXA2 (111526273): hepatocyte nuclear factor 3-beta isoform X1 [K08035]
ADCY2 (111546755): adenylate cyclase type 2 [K08042; EC 4.6.1.1]
ADCY3 (111554419): adenylate cyclase type 3 isoform X1 [K08043; EC 4.6.1.1]
ADCY4 (111552878): adenylate cyclase type 4 isoform X1 [K08044; EC 4.6.1.1]
ADCY5 (111544335): adenylate cyclase type 5 [K08045; EC 4.6.1.1]
ADCY6 (111542054): adenylate cyclase type 6 isoform X1 [K08046; EC 4.6.1.1]
ADCY7 (111541238): adenylate cyclase type 7 isoform X1 [K08047; EC 4.6.1.1]
ADCY8 (111549769): adenylate cyclase type 8 isoform X1 [K08048; EC 4.6.1.1]
ADCY9 (111551667): adenylate cyclase type 9 isoform X1 [K08049; EC 4.6.1.1]
ATG5 (111538527): autophagy protein 5 isoform X1 [K08339]
FOXO3 (111538546): forkhead box protein O3 [K09408]
CRYAB (111540127): LOW QUALITY PROTEIN: alpha-crystallin B chain [K09542]
SIRT1 (111537942): NAD-dependent protein deacetylase sirtuin-1 isoform X1 [K11411; EC 2.3.1.286]
IRS1 (111527547): insulin receptor substrate 1 [K16172]
AKT1S1 (111519922): proline-rich AKT1 substrate 1 [K16184]
IRS4 (111536706): insulin receptor substrate 4 [K17446]
EIF4EBP2 (111537895): eukaryotic translation initiation factor 4E-binding protein 2 [K18644]
